EPHB3
Organism: Pan troglodytes

Ligands in cell-cell communication lists:
EFNA4: listed by ConnectomeDB2025; inferred from the human pair; PMID 22568954
EFNB1: listed by ConnectomeDB2025; inferred from the human pair; PMID 22568954
EFNB2: listed by ConnectomeDB2025; inferred from the human pair; PMID 22568954
EFNB3: listed by ConnectomeDB2025; inferred from the human pair; PMID 22568954, 9484836